Glycerophospholipid metabolism in Pararhodospirillum photometricum DSM 122

Class: Membrane lipid metabolism. Proteins placed by automatic annotation (unreviewed entries).

Member: glycerol-3-phosphate dehydrogenase [NAD(P)(+)] (EC 1.1.1.94); glycerol-3-phosphate dehydrogenase (NAD(+)) (EC 1.1.1.8). Genes: gpsA (RSPPHO_02497, H6SMI8)
  sn-glycerol 3-phosphate + NAD(+) = dihydroxyacetone phosphate + NADH + H(+) [RHEA:11092]
  sn-glycerol 3-phosphate + NADP(+) = dihydroxyacetone phosphate + NADPH + H(+) [RHEA:11096]
